# AA2G00088 targets

Organism: Aethionema arabicum
Source: PlantRegMap
Method: promoter motif matches that lie in conserved elements or pass the FunTFBS conservation filter

Targets with a functional binding site (FunTFBS) (11):
AA10G00129, AA10G00187, AA19G00075, AA32G01148, AA395G00004, AA45G00039, AA53G00610, AA54G00023, AA54G00131, AA61G00586, AA93G00200

Targets with a motif in a conserved element (155):
AA10G00159, AA10G00298, AA10G00308, AA10G00322, AA10G00323, AA10G00374, AA10G00426, AA11G00023, AA123G00049, AA123G00079, AA12G00061, AA12G00195, AA13G00051, AA15G00049, AA15G00065, AA15G00066, AA15G00109, AA16G00096, AA17G00099, AA17G00123, AA18G00037, AA18G00067, AA18G00117, AA18G00132, AA19G00364,
AA19G00460, AA19G00480, AA1G00008, AA20G00082, AA25G00016, AA26G00032, AA26G00200, AA26G00208, AA26G00223, AA26G00261, AA26G00264, AA26G00535, AA27G00026, AA29G00074, AA29G00111, AA29G00124, AA29G00260, AA29G00322, AA30G00034, AA30G00182, AA31G00041, AA31G00348, AA31G00423, AA31G00744, AA31G00847,
AA32G00118, AA32G00279, AA32G00295, AA32G00396, AA32G00405, AA32G00438, AA32G00646, AA32G00648, AA32G00736, AA32G00858, AA33G00020, AA33G00076, AA33G00154, AA33G00166, AA33G00167, AA33G00168, AA33G00169, AA33G00170, AA33G00171, AA33G00172, AA343G00005, AA37G00036, AA37G00053, AA37G00068, AA37G00069,
AA37G00070, AA37G00071, AA37G00072, AA37G00073, AA37G00074, AA37G00075, AA39G00105, AA39G00134, AA39G00145, AA39G00477, AA39G00607, AA3G00041, AA3G00143, AA3G00260, AA40G00021, AA40G00535, AA40G00614, AA40G00636, AA40G00637, AA430G00002, AA45G00020, AA47G00007, AA47G00008, AA482G00001, AA4G00149,
AA4G00162, AA4G00257, AA53G00002, AA53G00009, AA53G00412, AA53G00475, AA53G00693, AA53G00826, AA53G00941, AA53G00992, AA53G00993, AA53G00994, AA53G00995, AA53G01041, AA53G01426, AA54G00376, AA56G00076, AA57G00037, AA57G00171, AA57G00483, AA57G00486, AA5G00185, AA5G00240, AA61G00210, AA61G00287,
AA61G00314, AA61G00353, AA61G00359, AA61G00389, AA61G00438, AA61G00486, AA64G00006, AA65G00091, AA65G00270, AA6G00183, AA6G00212, AA6G00264, AA76G00021, AA77G00018, AA79G00009, AA7G00030, AA7G00106, AA87G00060, AA87G00081, AA87G00101, AA87G00280, AA87G00382, AA8G00003, AA8G00008, AA8G00039,
AA8G00188, AA93G00135, AA9G00050, AA9G00076, AA9G00083
